Glycerol degradation via glycerol kinase pathway in Umezawaea tangerina

Class: Polyol metabolism. Proteins placed by automatic annotation (unreviewed entries).

Sub-pathway: sn-glycerol 3-phosphate from glycerol
Step 1 of 1: glycerol kinase (EC 2.7.1.30). Genes: glpK (CLV43_103530, A0A2T0TDQ6)
  glycerol + ATP = sn-glycerol 3-phosphate + ADP + H(+) [RHEA:21644]
